Trehalose biosynthesis in Mycolicibacterium canariasense

Class: Glycan biosynthesis. Proteins placed by automatic annotation (unreviewed entries).

Member: trehalose-phosphatase (EC 3.1.3.12). Genes: RMCC_1658 (A0A100WAJ9)
  alpha,alpha-trehalose 6-phosphate + H2O = alpha,alpha-trehalose + phosphate [RHEA:23420]
Other members. Genes: RMCC_3121 (A0A124E2A0)
